L-alanine degradation II (to D-lactate)

Organism: Spirodela polyrhiza
Source: SpirodelaCyc enzyme list, placed on PMN pathways by enzyme name (computationally predicted pathway/genome database)

Steps:
1. L-alanine + 2-oxoglutarate <=> pyruvate + L-glutamate (EC 2.6.1.2; ALANINE-AMINOTRANSFERASE-RXN)
   no enzyme is linked to this step in the database
2. L-glutamate + H2O + NAD+ => 2-oxoglutarate + ammonium + NADH + H+ (EC 1.4.1.2; GLUTAMATE-DEHYDROGENASE-RXN)
   enzyme: NAD-dependent glutamate dehydrogenase, encoded by SPIPO24G0027000, SPIPO2G0012200, SPIPO21G0037600
3. pyruvate + NADH + H+ <=> (R)-lactate + NAD+ (EC 1.1.1.28; DLACTDEHYDROGNAD-RXN)
   no enzyme is linked to this step in the database
   follows step 1

Genes (3): SPIPO24G0027000, SPIPO2G0012200, SPIPO21G0037600

Identifier: ALACAT2-PWY
Pathway class: L-alanine Degradation
Evidence in the reference record: computational

Summary (from the reference record of this pathway):
Summary from MetaCyc: Some anaerobic bacteria can ferment amino acids. [Clostridium] propionicum can ferment L-alanine as shown in this pathway and the associated pathway link. The amino group of L-alanine is transferred to 2-oxoglutarate, resulting in the formation of pyruvate and L-glutamate. 2-oxoglutarate is regenerated by NAD-dependent glutamate dehydrogenase, producing ammonia. pyruvate is reduced to (R)-lactate ((R)-lactate), which is subsequently reduced to propanoate. Pyruvate can also be oxidized to acetate and CO2 [PMID 6586495, 12603323, 11784332]. For information about the full pathway, see L-alanine fermentation to propanoate and acetate.
